EMBL GEMs Thermodesulfatator indicus DSM 15286: Aromatic Compound degradation
Organism: Thermodesulfatator indicus DSM 15286
7 reactions.
The model file names no subsystems; reactions are grouped by the subsystem or pathway that their identifiers have in BiGG, VMH, KEGG or MetaCyc, so a group may be only a fragment of its pathway.

reaction | equation | compartment | EC | gene rule | PMID
Benzoate CoA ligase | ATP + Coenzyme A + 4 H+ + Benzoate → AMP + Diphosphate + Benzoyl-CoA | cytosol | 6.2.1.25 | - | -
Benzoylsuccinyl-CoA thiolase | Coenzyme A + 4 H+ + O-Succinylbenzoyl-CoA ⇌ Succinyl-CoA + Benzoyl-CoA | cytosol | - | - | -
Benzylsuccinate CoA-transferase | Succinyl-CoA + Benzylsuccinate ⇌ Succinate + Benzylsuccinyl-CoA | cytosol | 2.8.3.15 | - | -
Benzylsuccinyl-CoA dehydrogenase | Flavin adenine dinucleotide reduced + E-Phenylitaconyl-CoA → Flavin adenine dinucleotide oxidized + Benzylsuccinyl-CoA | cytosol | - | - | -
Benzylsuccinate synthase | Fumarate + Toluene ⇌ Benzylsuccinate | cytosol | 4.1.99.11 | - | -
Phenylitaconyl-CoA hydratase | H2O + E-Phenylitaconyl-CoA ⇌ (Hydroxymethylphenyl)succinyl-CoA | cytosol | 4.2.1.- | - | -
2-[hydroxy(phenyl)methyl]-succinyl-CoA dehydrogenase | Nicotinamide adenine dinucleotide + (Hydroxymethylphenyl)succinyl-CoA ⇌ H+ + Nicotinamide adenine dinucleotide - reduced + O-Succinylbenzoyl-CoA | cytosol | - | - | -